Fatty acid biosynthesis in Coccidioides posadasii (strain C735)
Subsystem of Path2Models BMID000000140573, a genome-scale metabolic model of Coccidioides posadasii (strain C735). It holds 45 reactions and 14 genes.
The model assigns no subsystems; reactions are grouped by the KEGG pathway of their KEGG reaction, so a group may be only a fragment of its pathway. Arrows are two-way because the pipeline did not curate directions.

reaction | equation | compartment | EC | gene rule | PMID
R07763 | H(+) + 3-Oxostearoyl-[acp] + NADPH <=> 3-Hydroxyoctadecanoyl-[acp] + NADP(+) | intracellular | 1.1.1.100 | CPC735_006650 or CPC735_009750 or CPC735_022060 | -
R07764 | H2O + (2E)-Octadecenoyl-[acp] <=> 3-Hydroxyoctadecanoyl-[acp] | intracellular | 4.2.1.134 | CPC735_015040 | -
(3R)-3-Hydroxypalmitoyl-[acyl-carrier-protein]:NADP+ oxidoreductase | H(+) + 3-oxopalmitoyl-[acyl-carrier protein] + NADPH <=> (3R)-3-Hydroxypalmitoyl-[acyl-carrier protein] + NADP(+) | intracellular | 1.1.1.100, 2.3.1.85, 2.3.1.86 | CPC735_006650 or CPC735_009750 or CPC735_061450 | -
(3R)-3-Hydroxypalmitoyl-[acyl-carrier-protein] hydro-lyase | H2O + trans-Hexadec-2-enoyl-[acp] <=> (3R)-3-Hydroxypalmitoyl-[acyl-carrier protein] | intracellular | 2.3.1.85, 2.3.1.86, 4.2.1.59, 4.2.1.61 | CPC735_061460 | -
(3R)-3-Hydroxytetradecanoyl-[acyl-carrier-protein]:NADP+ oxidoreductase | H(+) + 3-Oxotetradecanoyl-[acp] + NADPH <=> (3R)-3-Hydroxytetradecanoyl-[acyl-carrier protein] + NADP(+) | intracellular | 1.1.1.100, 2.3.1.85, 2.3.1.86 | CPC735_006650 or CPC735_009750 or CPC735_061450 | -
(3R)-3-Hydroxypalmitoyl-[acyl-carrier-protein] hydro-lyase | H2O + trans-Tetradec-2-enoyl-[acp] <=> (3R)-3-Hydroxytetradecanoyl-[acyl-carrier protein] | intracellular | 2.3.1.85, 2.3.1.86, 4.2.1.59, 4.2.1.61 | CPC735_061460 | -
(3R)-3-Hydroxydodecanoyl-[acyl-carrier-protein]:NADP+ oxidoreductase | H(+) + 3-Oxododecanoyl-[acp] + NADPH <=> (R)-3-Hydroxydodecanoyl-[acp] + NADP(+) | intracellular | 1.1.1.100, 2.3.1.85, 2.3.1.86 | CPC735_006650 or CPC735_009750 or CPC735_061450 | -
(3R)-3-Hydroxybutanoyl-[acyl-carrier-protein] hydro-lyase | H2O + trans-Dodec-2-enoyl-[acp] <=> (R)-3-Hydroxydodecanoyl-[acp] | intracellular | 2.3.1.85, 2.3.1.86, 4.2.1.58, 4.2.1.59, 4.2.1.60, 4.2.1.61 | CPC735_061460 | -
(3R)-3-Hydroxydecanoyl-[acyl-carrier-protein]:NADP+ oxidoreductase | H(+) + 3-Oxodecanoyl-[acp] + NADPH <=> (3R)-3-Hydroxydecanoyl-[acyl-carrier protein] + NADP(+) | intracellular | 1.1.1.100, 2.3.1.85, 2.3.1.86 | CPC735_006650 or CPC735_009750 or CPC735_061450 | -
(3R)-3-Hydroxybutanoyl-[acyl-carrier-protein] hydro-lyase | H2O + trans-Dec-2-enoyl-[acp] <=> (3R)-3-Hydroxydecanoyl-[acyl-carrier protein] | intracellular | 2.3.1.85, 2.3.1.86, 4.2.1.58, 4.2.1.59, 4.2.1.60, 4.2.1.61 | CPC735_061460 | -
(3R)-3-Hydroxyoctanoyl-[acyl-carrier-protein]:NADP+ oxidoreductase | H(+) + 3-Oxooctanoyl-[acp] + NADPH <=> (3R)-3-Hydroxyoctanoyl-[acyl-carrier protein] + NADP(+) | intracellular | 1.1.1.100, 2.3.1.85, 2.3.1.86 | CPC735_006650 or CPC735_009750 or CPC735_061450 | -
(3R)-3-Hydroxybutanoyl-[acyl-carrier-protein] hydro-lyase | H2O + trans-Oct-2-enoyl-[acp] <=> (3R)-3-Hydroxyoctanoyl-[acyl-carrier protein] | intracellular | 2.3.1.85, 2.3.1.86, 4.2.1.58, 4.2.1.59, 4.2.1.61 | CPC735_061460 | -
(3R)-3-Hydroxyhexanoyl-[acyl-carrier-protein]:NADP+ oxidoreductase | H(+) + 3-Oxohexanoyl-[acp] + NADPH <=> (R)-3-Hydroxyhexanoyl-[acp] + NADP(+) | intracellular | 1.1.1.100, 2.3.1.85, 2.3.1.86 | CPC735_006650 or CPC735_009750 or CPC735_061450 | -
(3R)-3-Hydroxybutanoyl-[acyl-carrier-protein] hydro-lyase | H2O + trans-Hex-2-enoyl-[acp] <=> (R)-3-Hydroxyhexanoyl-[acp] | intracellular | 2.3.1.85, 2.3.1.86, 4.2.1.58, 4.2.1.59 | CPC735_061460 | -
(3R)-3-Hydroxybutanoyl-[acyl-carrier protein]:NADP+ oxidoreductase | H(+) + acetoacetyl-[acyl-carrier protein] + NADPH <=> NADP(+) + (3R)-3-Hydroxybutanoyl-[acyl-carrier protein] | intracellular | 1.1.1.100, 2.3.1.85, 2.3.1.86 | CPC735_006650 or CPC735_009750 or CPC735_061450 | -
(3R)-3-Hydroxybutanoyl-[acyl-carrier-protein] hydro-lyase | H2O + But-2-enoyl-[acyl-carrier protein] <=> (3R)-3-Hydroxybutanoyl-[acyl-carrier protein] | intracellular | 4.2.1.58, 4.2.1.59 | CPC735_061460 | -
Hexadecanoyl-[acyl-carrier protein:malonyl-CoA C-acyltransferase(decarboxylating, oxoacyl- and enoyl-reducing and thioester-hydrolysing) | H(+) + trans-Hexadec-2-enoyl-[acp] + NADPH <=> NADP(+) + palmitoyl-[acyl-carrier protein] | intracellular | 1.3.1.10, 2.3.1.85 | CPC735_061460 | -
R07762 | CO(2) + 3-Oxostearoyl-[acp] + holo-[acyl-carrier protein] <=> carboxyacetyl-[acyl-carrier protein] + palmitoyl-[acyl-carrier protein] | intracellular | 2.3.1.179, 2.3.1.199, 2.3.1.41 | CPC735_055140 or CPC735_029650 | -
Hexadecanoyl-[acyl-carrier protein]:malonyl-CoA C-acyltransferase(decarboxylating, oxoacyl- and enoyl-reducing) | H(+) + NADH(2-) + trans-Hexadec-2-enoyl-[acp] <=> NAD(+) + palmitoyl-[acyl-carrier protein] | intracellular | 1.3.1.9, 2.3.1.86 | CPC735_061460 | -
Oleoyl-[acyl-carrier protein] hydrolase | H2O + palmitoyl-[acyl-carrier protein] <=> H(+) + palmitate + holo-[acyl-carrier protein] | intracellular | 2.3.1.85, 3.1.2.14 | CPC735_061460 | -
Tetradecanoyl-[acyl-carrier protein]:malonyl-[acyl-carrier-protein] C-acyltransferase (decarboxylating) | CO(2) + 3-oxopalmitoyl-[acyl-carrier protein] + holo-[acyl-carrier protein] <=> carboxyacetyl-[acyl-carrier protein] + myristoyl-[acyl-carrier protein] | intracellular | 2.3.1.179, 2.3.1.180, 2.3.1.41, 2.3.1.85, 2.3.1.86 | CPC735_055140 or CPC735_061450 | -
dodecanoyl-[acyl-carrier-protein]:malonyl-[acyl-carrier-protein] C-acyltransferase (decarboxylating) | CO(2) + 3-Oxotetradecanoyl-[acp] + holo-[acyl-carrier protein] <=> carboxyacetyl-[acyl-carrier protein] + a dodecanoyl-[acp] | intracellular | 2.3.1.179, 2.3.1.180, 2.3.1.41, 2.3.1.85, 2.3.1.86 | CPC735_055140 or CPC735_061450 | -
Dodecanoyl-[acyl-carrier protein]:malonyl-CoA C-acyltransferase(decarboxylating, oxoacyl- and enoyl-reducing) | H(+) + NADH(2-) + trans-Dodec-2-enoyl-[acp] <=> a dodecanoyl-[acp] + NAD(+) | intracellular | 1.3.1.9, 2.3.1.86 | CPC735_061460 | -
Dodecanoyl-[acyl-carrier protein]: malonyl-CoA C-acyltransferase(decarboxylating, oxoacyl- and enoyl-reducing and thioester-hydrolysing) | H(+) + trans-Dodec-2-enoyl-[acp] + NADPH <=> NADP(+) + a dodecanoyl-[acp] | intracellular | 1.3.1.10, 2.3.1.85 | CPC735_061460 | -
Tetradecanoyl-[acyl-carrier protein]:malonyl-CoA C-acyltransferase(decarboxylating, oxoacyl- and enoyl-reducing and thioester-hydrolysing) | H(+) + trans-Tetradec-2-enoyl-[acp] + NADPH <=> NADP(+) + myristoyl-[acyl-carrier protein] | intracellular | 1.3.1.10, 2.3.1.85 | CPC735_061460 | -
Tetradecanoyl-[acyl-carrier protein]:malonyl-CoA C-acyltransferase(decarboxylating, oxoacyl- and enoyl-reducing) | H(+) + NADH(2-) + trans-Tetradec-2-enoyl-[acp] <=> myristoyl-[acyl-carrier protein] + NAD(+) | intracellular | 1.3.1.9, 2.3.1.86 | CPC735_061460 | -
Decanoyl-[acyl-carrier protein]:malonyl-CoA C-acyltransferase(decarboxylating, oxoacyl- and enoyl-reducing) | H(+) + NADH(2-) + trans-Dec-2-enoyl-[acp] <=> decanoyl-[acyl-carrier protein] + NAD(+) | intracellular | 1.3.1.9, 2.3.1.86 | CPC735_061460 | -
Decanoyl-[acyl-carrier protein]:malonyl-[acyl-carrier-protein] C-acyltransferase (decarboxylating) | CO(2) + 3-Oxododecanoyl-[acp] + holo-[acyl-carrier protein] <=> decanoyl-[acyl-carrier protein] + carboxyacetyl-[acyl-carrier protein] | intracellular | 2.3.1.179, 2.3.1.180, 2.3.1.41, 2.3.1.85, 2.3.1.86 | CPC735_055140 or CPC735_061450 | -
Decanoyl-[acyl-carrier protein]:malonyl-CoA C-acyltransferase(decarboxylating, oxoacyl- and enoyl-reducing and thioester-hydrolysing) | H(+) + trans-Dec-2-enoyl-[acp] + NADPH <=> decanoyl-[acyl-carrier protein] + NADP(+) | intracellular | 1.3.1.10, 2.3.1.85 | CPC735_061460 | -
Octanoyl-[acyl-carrier protein]:malonyl-CoA C-acyltransferase(decarboxylating, oxoacyl- and enoyl-reducing and thioester-hydrolysing) | H(+) + trans-Oct-2-enoyl-[acp] + NADPH <=> NADP(+) + octanoyl-[acyl-carrier protein] | intracellular | 1.3.1.10, 2.3.1.85 | CPC735_061460 | -
Hexanoyl-[acyl-carrier protein]:oxoacyl- and enoyl-reducing and thioester-hydrolysing) | H(+) + trans-Hex-2-enoyl-[acp] + NADPH <=> Hexanoyl-[acp] + NADP(+) | intracellular | 1.3.1.10, 2.3.1.85 | CPC735_061460 | -
hexanoyl-[acyl-carrier protein]:malonyl-[acyl-carrier-protein] C-acyltransferase (decarboxylating) | CO(2) + 3-Oxooctanoyl-[acp] + holo-[acyl-carrier protein] <=> carboxyacetyl-[acyl-carrier protein] + Hexanoyl-[acp] | intracellular | 2.3.1.179, 2.3.1.180, 2.3.1.41, 2.3.1.85, 2.3.1.86 | CPC735_055140 or CPC735_061450 | -
Hexanoyl-[acyl-carrier protein]:malonyl-CoA C-acyltransferase(decarboxylating, oxoacyl- and enoyl-reducing) | H(+) + NADH(2-) + trans-Hex-2-enoyl-[acp] <=> Hexanoyl-[acp] + NAD(+) | intracellular | 1.3.1.9, 2.3.1.86 | CPC735_061460 | -
Octanoyl-[acyl-carrier protein]:malonyl-CoA C-acyltransferase(decarboxylating, oxoacyl- and enoyl-reducing) | H(+) + NADH(2-) + trans-Oct-2-enoyl-[acp] <=> NAD(+) + octanoyl-[acyl-carrier protein] | intracellular | 1.3.1.9, 2.3.1.86 | CPC735_061460 | -
Butyryl-[acyl-carrier protein]:malonyl-CoA C-acyltransferase(decarboxylating, oxoacyl- and enoyl-reducing) | H(+) + NADH(2-) + But-2-enoyl-[acyl-carrier protein] <=> Butyryl-[acp] + NAD(+) | intracellular | 1.3.1.9, 2.3.1.86 | CPC735_061460 | -
butyryl-[acyl-carrier protein]:malonyl-[acyl-carrier-protein] C-acyltransferase (decarboxylating) | CO(2) + 3-Oxohexanoyl-[acp] + holo-[acyl-carrier protein] <=> carboxyacetyl-[acyl-carrier protein] + Butyryl-[acp] | intracellular | 2.3.1.179, 2.3.1.180, 2.3.1.41, 2.3.1.85, 2.3.1.86 | CPC735_055140 or CPC735_061450 | -
Butyryl-[acyl-carrier protein]:malonyl-CoA C-acyltransferase(decarboxylating, oxoacyl- and enoyl-reducing and thioester-hydrolysing) | H(+) + But-2-enoyl-[acyl-carrier protein] + NADPH <=> Butyryl-[acp] + NADP(+) | intracellular | 1.3.1.10 | CPC735_061460 | -
Octanoyl-[acyl-carrier protein]:malonyl-[acyl-carrier-protein] C-acyltransferase (decarboxylating) | CO(2) + 3-Oxodecanoyl-[acp] + holo-[acyl-carrier protein] <=> carboxyacetyl-[acyl-carrier protein] + octanoyl-[acyl-carrier protein] | intracellular | 2.3.1.179, 2.3.1.180, 2.3.1.41, 2.3.1.85, 2.3.1.86 | CPC735_055140 or CPC735_061450 | -
Acyl-[acyl-carrier-protein]:malonyl-[acyl-carrier-protein] C-acyltransferase (decarboxylating) | acetyl-[acyl-carrier protein] + carboxyacetyl-[acyl-carrier protein] <=> acetoacetyl-[acyl-carrier protein] + CO(2) + holo-[acyl-carrier protein] | intracellular | 2.3.1.179, 2.3.1.180, 2.3.1.41, 2.3.1.85, 2.3.1.86 | CPC735_061450 or CPC735_055140 | -
Malonyl-CoA:[acyl-carrier-protein] S-malonyltransferase | CoA + carboxyacetyl-[acyl-carrier protein] <=> malonyl-CoA(5-) + holo-[acyl-carrier protein] | intracellular | 2.3.1.0, 2.3.1.39, 2.3.1.85, 2.3.1.86 | CPC735_061460 | -
acetyl-CoA:[acyl-carrier-protein] S-acetyltransferase | CoA + acetyl-[acyl-carrier protein] <=> acetyl-CoA(4-) + holo-[acyl-carrier protein] | intracellular | 2.3.1.179, 2.3.1.180, 2.3.1.38, 2.3.1.41, 2.3.1.85, 2.3.1.86 | CPC735_061460 | -
Acetyl-CoA:carbon-dioxide ligase (ADP-forming) | H(+) + malonyl-CoA(5-) + ADP + phosphate <=> acetyl-CoA(4-) + ATP + bicarbonate | intracellular | 6.4.1.2 | CPC735_054820 | -
R07765 | H(+) + NADH(2-) + (2E)-Octadecenoyl-[acp] <=> Octadecanoyl-[acyl-carrier protein] + NAD(+) | intracellular | 1.3.1.93 | CPC735_049630 | -
Acyl-[acyl-carrier-protein],hydrogen-donor:oxygen oxidoreductase | Oleoyl-[acyl-carrier protein] + 2 H2O + an oxidized electron acceptor <=> Octadecanoyl-[acyl-carrier protein] + AH2 + dioxygen | intracellular | 1.14.19.2 | CPC735_021820 | -
Palmitate:CoA ligase (AMP-forming) | diphosphate(3-) + AMP + palmitoyl-CoA <=> palmitate + CoA + ATP | intracellular | 6.2.1.12, 6.2.1.3 | CPC735_028290 or CPC735_041850 or CPC735_060320 | -